RNA processing > pre-RNA splicing > U12-type-intron-specific minor spliceosome > U11/U12 small nuclear ribonucleoprotein particle (snRNP) > protein factor (U11/U12-65K)
Manihot esculenta, MapMan bin assignment (MapMan store resource 540)

Identifier: 16.1.2.2.4
Parent bin: RNA processing > pre-RNA splicing > U12-type-intron-specific minor spliceosome > U11/U12 small nuclear ribonucleoprotein particle (snRNP)

Genes assigned to this bin (1):
- LOC110620623 (U11/U12 small nuclear ribonucleoprotein 65 kDa protein)
